Thiamine biosynthesis in Bacillus thuringiensis serovar kurstaki HD73

Genome GCF_000338755.1 (Bacilli); 8 of 11 orthologous groups present.

- ThiC, 4-amino-2-methyl-5-hydroxymethylpyrimidine (HMP) synthase ThiC (COG0422; EC 4.1.99.17): HD73_RS28055 (WP_000814481.1, 586 aa)
  5-amino-1-(5-phospho-beta-D-ribosyl)imidazole + S-adenosyl-L-methionine = 4-amino-2-methyl-5-(phosphooxymethyl)pyrimidine + CO + 5'-deoxyadenosine + formate + L-methionine + 3 H(+)
- ThiD, Hydroxymethylpyrimidine/phosphomethylpyrimidine kinase (COG0351; EC 2.7.1.49;EC 2.7.4.7): HD73_RS04770 (WP_000867381.1, 270 aa), HD73_RS29020 (WP_000174252.1, 274 aa)
  4-amino-5-hydroxymethyl-2-methylpyrimidine + ATP = 4-amino-2-methyl-5-(phosphooxymethyl)pyrimidine + ADP + H(+); 4-amino-2-methyl-5-(phosphooxymethyl)pyrimidine + ATP = 4-amino-2-methyl-5-(diphosphooxymethyl)pyrimidine + ADP
- ThiS, Sulfur carrier protein ThiS (COG2104): HD73_RS04755 (WP_001049502.1, 67 aa)
- ThiE, Thiamine monophosphate synthase (COG0352; EC 2.5.1.3): HD73_RS02765 (WP_000090967.1, 219 aa), HD73_RS04745 (WP_000787171.1, 206 aa)
  (1) 2-[(2R,5Z)-2-carboxy-4-methylthiazol-5(2H)-ylidene]ethyl phosphate + 4-amino-2-methyl-5-(diphosphooxymethyl)pyrimidine + 2 H(+) = thiamine phosphate + CO2 + diphosphate. (2) 2-(2-carboxy-4-methylthiazol-5-yl)ethyl phosphate + 4-amino-2-methyl-5-(diphosphooxymethyl)pyrimidine + 2 H(+) = thiamine phosphate + CO2 + diphosphate. (3) 4-methyl-5-(2-phosphooxyethyl)-thiazole + 4-amino-2-methyl-5-(diphosphooxymethyl)pyrimidine + H(+) = thiamine phosphate + diphosphate
- ThiI, Adenylyl- and sulfurtransferase ThiI (COG0301; EC 2.8.1.4): HD73_RS24620 (WP_000922338.1, 404 aa)
  [ThiI sulfur-carrier protein]-S-sulfanyl-L-cysteine + a uridine in tRNA + 2 reduced [2Fe-2S]-[ferredoxin] + ATP + H(+) = [ThiI sulfur-carrier protein]-L-cysteine + a 4-thiouridine in tRNA + 2 oxidized [2Fe-2S]-[ferredoxin] + AMP + diphosphate
- ThiG, Thiazole synthase ThiGH, ThiG subunit (COG2022; EC 2.8.1.10): HD73_RS04760 (WP_000931981.1, 256 aa)
  [ThiS sulfur-carrier protein]-C-terminal-Gly-aminoethanethioate + 2-iminoacetate + 1-deoxy-D-xylulose 5-phosphate = [ThiS sulfur-carrier protein]-C-terminal Gly-Gly + 2-[(2R,5Z)-2-carboxy-4-methylthiazol-5(2H)-ylidene]ethyl phosphate + 2 H2O + H(+)
- ThiM, Hydroxyethylthiazole kinase (COG2145; EC 2.7.1.50): HD73_RS02760 (WP_001056093.1, 269 aa)
  5-(2-hydroxyethyl)-4-methylthiazole + ATP = 4-methyl-5-(2-phosphooxyethyl)-thiazole + ADP + H(+)
- ThiN, Thiamine pyrophosphokinase (COG1564; EC 2.7.6.2): HD73_RS20615 (WP_002132739.1, 226 aa)
  thiamine + ATP = thiamine diphosphate + AMP + H(+)
Not found in this genome: ThiH (COG1060), ThiL (COG0611), ThiR (COG1992)
